sakuranetin biosynthesis

Organism: Sorghum bicolor
Source: SorghumBicolorCyc table of 20230103 (computationally predicted pathway/genome database)

Reactions in order:
1. S-adenosyl-L-methionine + (2S)-naringenin => (2S)-sakuranetin + S-adenosyl-L-homocysteine + H+ (EC 2.1.1.232; RXN-7773)
   enzyme: naringenin 7-O-methyltransferase, encoded by Sobic.001G456650

Genes (1): Sobic.001G456650

Identifier: PWY-5116
Pathway class: Flavanone Biosynthesis; Flavonoid Phytoalexin Biosynthesis
Linked pathways: (2S)-naringenin -> flavonoid biosynthesis
Expected taxonomic range: Magnoliopsida
Expected taxonomic range: Magnoliopsida
References: PMID 15388982, 12596847, 10803956, 10975503, 9013895, 15907692, 12943774, 8987602, 8651913, 10814825, 12576658

Summary (from the reference record of this pathway):
General background: Sakuranetin (5,4'-dihydroxy-7-methoxyflavanone), an flavonoid phytoalexin belongs to a biosynthetic diverse group of compounds involved in the self-defense system of rice against fungal attacks. Besides the phenylpropanoid derivative sakuranetin the other phytoalexins of importance in rice are diterpenes (diterpene phytoalexins precursors biosynthesis) such as momilactone A, oryzalexin A and phytocassane A [PMID 15388982]. The antifungal activity of sakuranetin against Magnaporthe grisea (anamorph, Pyricularia oryzae) the agent of blast, a fungal rice disease causing yield losses up to 50% worldwide was significantly higher than its direct precursor naringenin. Sakuranetin is a highly inducible compound being formed after UV-irradiation [PMID 12596847], methionine application and wounding [PMID 10803956], jasmonic acid, CuCl2 and the phytotoxin coronatine [PMID 10975503], treatment with (-)-enantiomers of jasmonate-amino acid-conjugates, e.g. (-)-jasmonoyl-L-phenylalanine [PMID 9013895] and after fungal infection [PMID 12596847] [PMID 15907692]. However, sakuranetin is not restricted to rice and has also been found in other plants executing a similar function as a phytoalexin [PMID 12943774]. About the pathway: Sakuranetin is catalyzed by the naringenin 7-O-methyltransferase from naringenin using S-adenosyl-L-methionine as methyl group donor. The 7-O-methylation has been discussed as the fungi-toxic principle since naringenin itself does not exhibit mentionable anti-fungal activities. It has been demonstrated that introducing a methyl group to the 7-O-position of the flavonoid A-ring of potential phytoalexins such as apigeninidin considerably increased the fungicidal activity [PMID 8987602]. The naringenin 7-O-methyltransferase (NOMT) catalyzing the formation of sakuranetin has been purified from Oryza sativa and characterized with regard to physical properties and kinetic parameters [PMID 8651913] [PMID 10814825]. Besides naringenin other flavanones such as luteolin and apigenin (see luteolin biosynthesis) were accepted as substrates with comparable turnover rates but isoflavanones, dihydroflavonols and phenylpropanoid acids, e.g. caffeic acid were not [PMID 10814825]. The degradation of sakuranetin has been far less investigated. The metabolism of sakuranetin by the filamentous fungi Cunninghamella elegans yielded both naringenin and its 4'-sulfate derivative indicating that the fungus is able to demethylate at the 7-O-position of the flavanone A ring followed by sulfation of the 4'-position in ring B [PMID 12576658].
